Phospholipid metabolism in Sphingomonas xanthus

Class: Lipid metabolism. Proteins placed by automatic annotation (unreviewed entries).

Member: acyl phosphate:glycerol-3-phosphate acyltransferase (EC 2.3.1.275). Genes: plsY (FMM02_09700, A0A516ITG4)
  an acyl phosphate + sn-glycerol 3-phosphate = a 1-acyl-sn-glycero-3-phosphate + phosphate [RHEA:34075]
Member: phosphate acyltransferase (EC 2.3.1.274). Genes: plsX (FMM02_04750, A0A516IR07)
  a fatty acyl-[ACP] + phosphate = an acyl phosphate + holo-[ACP] [RHEA:42292]
